L-kynurenine degradation in Leeia aquatica

Class: Amino-acid degradation. Proteins placed by automatic annotation (unreviewed entries).

Sub-pathway: L-alanine and anthranilate from L-kynurenine
Step 1 of 1: kynureninase (EC 3.7.1.3). Genes: kynU (HF682_04615, A0A847S3Q3)
  L-kynurenine + H2O = anthranilate + L-alanine + H(+) [RHEA:16813]
  3-hydroxy-L-kynurenine + H2O = 3-hydroxyanthranilate + L-alanine + H(+) [RHEA:25143]
